Ubiquinone biosynthesis in Paraburkholderia susongensis

Class: Cofactor biosynthesis. Proteins placed by automatic annotation (unreviewed entries).

Member: chorismate lyase (EC 4.1.3.40). Genes: ubiC (SAMN06265784_104526, A0A1X7KXG8)
  chorismate = 4-hydroxybenzoate + pyruvate [RHEA:16505]
Member: 4-hydroxybenzoate polyprenyltransferase (EC 2.5.1.39). Genes: ubiA (SAMN06265784_10481, A0A1X7KM86)
  all-trans-octaprenyl diphosphate + 4-hydroxybenzoate = 4-hydroxy-3-(all-trans-octaprenyl)benzoate + diphosphate [RHEA:27782]
Member: 2-methoxy-6-polyprenyl-1,4-benzoquinol methylase (EC 2.1.1.201); demethylmenaquinone methyltransferase (EC 2.1.1.163). Genes: ubiE (SAMN06265784_1045, A0A1X7KKJ6)
  a 2-methoxy-6-(all-trans-polyprenyl)benzene-1,4-diol + S-adenosyl-L-methionine = a 5-methoxy-2-methyl-3-(all-trans-polyprenyl)benzene-1,4-diol + S-adenosyl-L-homocysteine + H(+) [RHEA:28286]
  a 2-demethylmenaquinol + S-adenosyl-L-methionine = a menaquinol + S-adenosyl-L-homocysteine + H(+) [RHEA:42640]
Member: 4-hydroxy-3-polyprenylbenzoate decarboxylase (EC 4.1.1.98). Genes: ubiD (SAMN06265784_101983, A0A1X7IRC3)
  a 4-hydroxy-3-(all-trans-polyprenyl)benzoate + H(+) = a 2-(all-trans-polyprenyl)phenol + CO2 [RHEA:41680]
Member: 3-demethylubiquinol 3-O-methyltransferase (EC 2.1.1.64); 2-polyprenyl-6-hydroxyphenol methylase (EC 2.1.1.222). Genes: ubiG (SAMN06265784_101875, A0A1X7INV0)
  a 3-demethylubiquinol + S-adenosyl-L-methionine = a ubiquinol + S-adenosyl-L-homocysteine + H(+) [RHEA:44380]
  a 3-(all-trans-polyprenyl)benzene-1,2-diol + S-adenosyl-L-methionine = a 2-methoxy-6-(all-trans-polyprenyl)phenol + S-adenosyl-L-homocysteine + H(+) [RHEA:31411]
Member: 3-demethoxyubiquinol 3-hydroxylase (EC 1.14.99.60). Genes: coq7 (SAMN06265784_109249, A0A1X7LVT6)
  a 5-methoxy-2-methyl-3-(all-trans-polyprenyl)benzene-1,4-diol + AH2 + O2 = a 3-demethylubiquinol + A + H2O [RHEA:50908]
Other members. Genes: ubiK (SAMN06265784_103116, A0A1X7JWW5), ubiJ (SAMN06265784_1047, A0A1X7KKK5), ubiB (SAMN06265784_1048, A0A1X7KL17), SAMN06265784_11521 (A0A1X7M2P7)
